EMBL GEMs Thiomonas intermedia ATCC 15466: Oxidative Phosphorylation
Organism: Thiomonas intermedia ATCC 15466
21 reactions and 30 genes.
The model file names no subsystems; reactions are grouped by the subsystem or pathway that their identifiers have in BiGG, VMH, KEGG or MetaCyc, so a group may be only a fragment of its pathway.

reaction | equation | compartment | EC | gene rule | PMID
CYTBD: Cytochrome oxidase bd (ubiquinol-8: 2 protons) | 2 H+ [cytosol] + 0.5 O2 [cytosol] + Ubiquinol-8 [cytosol] -> H2O [cytosol] + Ubiquinone-8 [cytosol] + 2 H+ [extracellular space] | several | - | WP_079417848.1 and WP_079417850.1 | -
CYTBDpp: Cytochrome oxidase bd (ubiquinol-8: 2 protons) (periplasm) | 2 H+ [cytosol] + 0.5 O2 [cytosol] + Ubiquinol-8 [cytosol] -> H2O [cytosol] + Ubiquinone-8 [cytosol] + 2 H+ [periplasm] | several | - | WP_079417848.1 and WP_079417850.1 | -
G3PD5: Glycerol-3-phosphate dehydrogenase (ubiquinone-8) | Glycerol 3-phosphate + Ubiquinone-8 -> Dihydroxyacetone phosphate + Ubiquinol-8 | cytosol | - | WP_079418198.1 | -
GLCDpp: Glucose dehydrogenase (ubiquinone-8 as acceptor) (periplasm) | Ubiquinone-8 [cytosol] + D-Glucose [periplasm] + H2O [periplasm] -> Ubiquinol-8 [cytosol] + D-Gluconate [periplasm] + H+ [periplasm] | several | - | WP_079415436.1 | -
L_LACD2: L-Lactate dehydrogenase (ubiquinone) | L-Lactate + Ubiquinone-8 -> Pyruvate + Ubiquinol-8 | cytosol | 1.1.2.3 | WP_079415889.1 and WP_079418928.1 and WP_079418930.1 | -
NADH5: NADH dehydrogenase (ubiquinone-8 ) | H+ + Nicotinamide adenine dinucleotide - reduced + Ubiquinone-8 -> Nicotinamide adenine dinucleotide + Ubiquinol-8 | cytosol | - | WP_079418062.1 or WP_079418990.1 | -
NADPHQR2: NADPH Quinone Reductase (Ubiquinone-8) | H+ + Nicotinamide adenine dinucleotide phosphate - reduced + Ubiquinone-8 -> Nicotinamide adenine dinucleotide phosphate + Ubiquinol-8 | cytosol | - | WP_079416503.1 | -
NADTRHD: NAD transhydrogenase | Nicotinamide adenine dinucleotide + Nicotinamide adenine dinucleotide phosphate - reduced -> Nicotinamide adenine dinucleotide - reduced + Nicotinamide adenine dinucleotide phosphate | cytosol | 1.6.1.3 | (WP_079416228.1 and WP_079416230.1) or (WP_079416228.1 and WP_079416232.1) | -
NTRIR2x: Nitrite Reductase (NADH) | 5 H+ + 3 Nicotinamide adenine dinucleotide - reduced + Nitrite -> 2 H2O + 3 Nicotinamide adenine dinucleotide + Ammonium | cytosol | 1.7.1.4 | WP_079419951.1 and WP_079420691.1 | -
QRr | H+ + Nicotinamide adenine dinucleotide phosphate - reduced + Ubiquinone -> Nicotinamide adenine dinucleotide phosphate + Ubiquinol | cytosol | - | WP_079420458.1 | -
SUCD4: Succinate dehyrdogenase | Flavin adenine dinucleotide reduced + Ubiquinone-8 -> Flavin adenine dinucleotide oxidized + Ubiquinol-8 | cytosol | - | WP_079418846.1 and WP_079418848.1 and WP_079418850.1 and WP_079418852.1 | -
SUCDi: Succinate dehydrogenase (irreversible) | Ubiquinone-8 + Succinate -> Fumarate + Ubiquinol-8 | cytosol | - | WP_079418846.1 and WP_079418848.1 and WP_079418850.1 and WP_079418852.1 | -
THD2: NAD(P) transhydrogenase | Nicotinamide adenine dinucleotide - reduced [cytosol] + Nicotinamide adenine dinucleotide phosphate [cytosol] + 2 H+ [extracellular space] -> 2 H+ [cytosol] + Nicotinamide adenine dinucleotide [cytosol] + Nicotinamide adenine dinucleotide phosphate - reduced [cytosol] | several | 1.6.1.1 | WP_079416228.1 and WP_079416230.1 | -
THD2pp: NAD(P) transhydrogenase (periplasm) | Nicotinamide adenine dinucleotide - reduced [cytosol] + Nicotinamide adenine dinucleotide phosphate [cytosol] + 2 H+ [periplasm] -> 2 H+ [cytosol] + Nicotinamide adenine dinucleotide [cytosol] + Nicotinamide adenine dinucleotide phosphate - reduced [cytosol] | several | 1.6.1.1 | (WP_079416228.1 and WP_079416230.1) or (WP_079416228.1 and WP_079416232.1) | -
TRDR: Thioredoxin reductase (NADPH) | H+ + Nicotinamide adenine dinucleotide phosphate - reduced + Oxidized thioredoxin -> Nicotinamide adenine dinucleotide phosphate + Reduced thioredoxin | cytosol | 1.8.1.9 | WP_079416306.1 or WP_079417368.1 or WP_079417704.1 or WP_079418709.1 or WP_079418823.1 or WP_079420630.1 or (WP_079416306.1 and WP_079418709.1) or (WP_079418709.1 and WP_079419497.1) | -
CYTBDpp_1: Cytochrome oxidase bd (plastocianine-8  2 protons) (periplasm) | 0.5 O2 + Plastoquinol -> H2O + Plastoquinone | periplasm | - | WP_079418193.1 and WP_079418195.1 | -
NDH1_1p: NAD(P)H dehydrogenase (plastoquinone-8 & 3 protons) (periplasm) | 4 H+ [cytosol] + Nicotinamide adenine dinucleotide phosphate - reduced [cytosol] + Plastoquinone [periplasm] -> Nicotinamide adenine dinucleotide phosphate [cytosol] + 3 H+ [periplasm] + Plastoquinol [periplasm] | several | - | - | -
L_LACD3: L-Lactate dehydrogenase (menaquinone) | L-Lactate + Menaquinone 8 -> Menaquinol 8 + Pyruvate | cytosol | 1.1.2.3 | WP_079415889.1 and WP_079418928.1 and WP_079418930.1 | -
TETDHpp1: Tetrathionate Dehydrogenase menaquinone 8  periplasm | Menaquinol 8 [cytosol] + Tetrathionate [periplasm] -> Menaquinone 8 [cytosol] + 2 H+ [periplasm] + 2 Thiosulfate [periplasm] | several | - | - | -
NADH10: NADH dehydrogenase (menaquinone-8 & 0 protons) | H+ + Menaquinone 8 + Nicotinamide adenine dinucleotide - reduced -> Menaquinol 8 + Nicotinamide adenine dinucleotide | cytosol | - | WP_079419757.1 | -
NADPHQR3: NADPH Quinone Reductase (Menaquinone-8) | H+ + Menaquinone 8 + Nicotinamide adenine dinucleotide phosphate - reduced -> Menaquinol 8 + Nicotinamide adenine dinucleotide phosphate | cytosol | - | WP_079419757.1 | -